EMBL GEMs Gimesia maris DSM 8797: Fatty Acid Metabolism
Organism: Gimesia maris DSM 8797
4 reactions.
The model file names no subsystems; reactions are grouped by the subsystem or pathway that their identifiers have in BiGG, VMH, KEGG or MetaCyc, so a group may be only a fragment of its pathway.

reaction | equation | compartment | EC | gene rule | PMID
FAO10 | ATP + 9 CoA + 7 FAD + 8 H2O + 8 NAD+ + Octadecenoate (n-C18:1) => 9 Acetyl-CoA + AMP + 7 FADH2 + 8 H+ + 8 NADH + Diphosphate | cytosol | - | - | -
PLIPA1E160 | H2O + Phosphatidylethanolamine (dihexadecanoyl, n-C16:0) => 2-Acyl-sn-glycero-3-phosphoethanolamine (n-C16:0) + H+ + Hexadecanoate (n-C16:0) | cytosol | 3.1.1.32 | - | -
PLIPA1E180 | H2O + Phosphatidylethanolamine (dioctadecanoyl, n-C18:0) => 2-Acyl-sn-glycero-3-phosphoethanolamine (n-C18:0) + H+ + Octadecanoate (n-C18:0) | cytosol | 3.1.1.32 | - | -
FAO3: Fatty acid oxidation (octadecanoate) | ATP + 9 CoA + 8 FAD + 8 H2O + 8 NAD+ + Octadecanoate (n-C18:0) => 9 Acetyl-CoA + AMP + 8 FADH2 + 8 H+ + 8 NADH + Diphosphate | cytosol | - | - | -